Pontibacter actiniarum DSM 19842
================================

Carbohydrate-active enzymes of this genome, by CAZy family (locus or protein name [GenBank protein]).
Taxonomy ID: 709015
Lineage: cellular organisms; Bacteria; Pseudomonadati; FCB group; Bacteroidota/Chlorobiota group; Bacteroidota; Cytophagia; Cytophagales; Hymenobacteraceae; Pontibacter; Pontibacter actiniarum
Glycoside Hydrolases (GH) in 44 proteins; GlycosylTransferases (GT) in 57 proteins; Carbohydrate Esterases (CE) in 5 proteins; Carbohydrate-Binding Modules (CBM) in 14 proteins

GH3 (5): CA264_02830 [ARS34461.1]; CA264_13310 [ARS36333.1]; CA264_13970 [ARS37867.1]; CA264_12545 [ARS36195.1]; CA264_08740 [ARS35517.1]
GH10 (1): CA264_13990 [ARS36457.1]
GH13 (7): CA264_07285 [ARS35256.1]; CA264_04850 [ARS34822.1]; CA264_06510 [ARS35121.1]; CA264_04855 [ARS34823.1]; CA264_11150 [ARS35948.1]; CA264_11165 [ARS35951.1]; CA264_11145 [ARS35947.1]
GH15 (3): CA264_08970 [ARS35558.1]; CA264_02430 [ARS34388.1]; CA264_21145 [ARS38057.1]
GH16 (1): CA264_12540 [ARS36194.1]
GH20 (2): CA264_13570 [ARS36380.1]; CA264_04775 [ARS34810.1]
GH23 (1): CA264_08480 [ARS35472.1]
GH23+CBM50+CBM50 (1): CA264_14535 [ARS36547.1]
GH23+CBM50+CBM50+CBM50 (1): CA264_20380 [ARS37593.1]
GH25 (2): CA264_17550 [ARS37092.1]; CA264_03135 [ARS34517.1]
GH31 (1): CA264_09030 [ARS35569.1]
GH37 (1): CA264_20675 [ARS37979.1]
GH43 (1): CA264_13930 [ARS36446.1]
GH43+CBM91 (1): CA264_13935 [ARS36447.1]
GH57 (1): CA264_11160 [ARS35950.1]
GH63 (2): CA264_21360 [ARS38097.1]; CA264_02445 [ARS37688.1]
GH67 (1): CA264_13980 [ARS36455.1]
GH77 (1): CA264_11170 [ARS35952.1]
GH92 (1): CA264_09085 [ARS35580.1]
GH97 (1): CA264_13055 [ARS37852.1]
GH113 (1): CA264_04410 [ARS34743.1]
GH115 (1): CA264_13940 [ARS36448.1]
GH158 (1): CA264_03150 [ARS37700.1]
GH171 (2): CA264_04435 [ARS34748.1]; CA264_10995 [ARS35920.1]
GT2 (18): CA264_20190 [ARS37558.1]; CA264_12380 [ARS36164.1]; CA264_03910 [ARS34660.1]; CA264_08985 [ARS35561.1]; CA264_03050 [ARS34501.1]; CA264_01495 [ARS34216.1]; CA264_04545 [ARS34767.1]; CA264_00285 [ARS33998.1]; CA264_03145 [ARS34518.1]; CA264_03890 [ARS34657.1]; CA264_19200 [ARS37376.1]; CA264_01570 [ARS34231.1]; CA264_04600 [ARS34776.1]; CA264_12670 [ARS36220.1]; CA264_12260 [ARS36140.1]; CA264_02715 [ARS34439.1]; CA264_12970 [ARS36273.1]; CA264_04595 [ARS34775.1]
GT4 (19): CA264_14965 [ARS36614.1]; CA264_19205 [ARS37377.1]; CA264_12350 [ARS36158.1]; CA264_01015 [ARS34134.1]; CA264_13315 [ARS36334.1]; CA264_02995 [ARS34492.1]; CA264_04575 [ARS34772.1]; CA264_12385 [ARS36165.1]; CA264_01500 [ARS34217.1]; CA264_03055 [ARS34502.1]; CA264_01005 [ARS34132.1]; CA264_12375 [ARS36163.1]; CA264_04585 [ARS37722.1]; CA264_07935 [ARS35374.1]; CA264_01010 [ARS34133.1]; CA264_12125 [ARS36117.1]; CA264_12390 [ARS36166.1]; CA264_03070 [ARS34505.1]; CA264_18695 [ARS37286.1]
GT5 (1): CA264_17610 (fragment) [ARS37103.1]
GT9 (2): CA264_20400 [ARS37596.1]; CA264_20500 [ARS37616.1]
GT19 (1): CA264_01400 [ARS34204.1]
GT20 (1): CA264_11125 [ARS37823.1]
GT26 (1): CA264_02960 [ARS37696.1]
GT28 (1): CA264_10830 [ARS35890.1]
GT30 (1): CA264_00365 [ARS34013.1]
GT35 (1): CA264_03195 [ARS37703.1]
GT51 (5): CA264_08595 [ARS37786.1]; CA264_06525 [ARS35124.1]; CA264_20540 [ARS37623.1]; CA264_01525 [ARS34222.1]; CA264_16345 [ARS36866.1]
GT119 (2): CA264_18605 [ARS37272.1]; CA264_10835 [ARS35891.1]
GT121 (1): CA264_04580 [ARS34773.1]
GTnc (3): CA264_07965 [ARS35380.1]; CA264_00660 [ARS34067.1]; CA264_06600 [ARS35139.1]
CE3 (1): CA264_14105 [ARS36474.1]
CE4 (1): CA264_03905 [ARS37709.1]
CE11 (1): CA264_12500 [ARS36186.1]
CE14 (1): CA264_04900 [ARS34828.1]
CE20 (1): CA264_13805 [ARS36423.1]
CBM35 (1): CA264_03210 [ARS34527.1]
CBM48+GH13 (4): CA264_20725 [ARS37980.1]; CA264_11140 [ARS35946.1]; CA264_11155 [ARS35949.1]; CA264_08570 [ARS35488.1]
CBM50 (2): CA264_04895 [ARS37728.1]; CA264_18825 [ARS37308.1]
CBM50+CBM50 (1): CA264_03815 [ARS34643.1]
CBM96 (1): CA264_12015 [ARS36097.1]
CBM103+CBM102 (1): CA264_12535 [ARS36193.1]